GMP biosynthesis in Mycobacterium europaeum

Class: Purine metabolism. Proteins placed by automatic annotation (unreviewed entries).

Sub-pathway: GMP from XMP (L-Gln route)
Step 1 of 1: GMP synthase (glutamine-hydrolyzing) (EC 6.3.5.2). Genes: guaA (BN000_04504, A0A0U1DPC1)
  XMP + L-glutamine + ATP + H2O = GMP + L-glutamate + AMP + diphosphate + 2 H(+) [RHEA:11680]
